Organism: Homo sapiens

Predicted complexes listed under this subunit:
- NFIC, [this subunit] [hu.MAP3]
- SMC2, [this subunit], NCAPH, NCAPD2, ABHD11, NCAPG, SMC4 [Compleat, NetworkBlast]

Subunit: BIRC2